A KEGG organism pathway
Organism: Serratia nematodiphila (Prokaryotes > Bacteria > Enterobacteria > Serratia)
Genes are placed on KEGG's reference pathway by orthology. The organism may not use every step.

Reaction sequence 1:
1. Pyruvate + Thiamin diphosphate => 2-(alpha-Hydroxyethyl)thiamine diphosphate. Pyruvate + Thiamin diphosphate <=> 2-(alpha-Hydroxyethyl)thiamine diphosphate + CO2 (R00014, EC 1.2.4.1). Catalysed by pyruvate dehydrogenase E1 component: aceE (NLX84_20900).
2. 2-(alpha-Hydroxyethyl)thiamine diphosphate + Enzyme N6-(lipoyl)lysine <=> [Dihydrolipoyllysine-residue acetyltransferase] S-acetyldihydrolipoyllysine + Thiamin diphosphate (R03270, EC 1.2.4.1). Catalysed by pyruvate dehydrogenase E1 component: aceE.
3. [Dihydrolipoyllysine-residue acetyltransferase] S-acetyldihydrolipoyllysine <=> Acetyl-CoA + Enzyme N6-(dihydrolipoyl)lysine. Acetyl-CoA + Enzyme N6-(dihydrolipoyl)lysine <=> CoA + [Dihydrolipoyllysine-residue acetyltransferase] S-acetyldihydrolipoyllysine (R02569, EC 2.3.1.12). Catalysed by pyruvate dehydrogenase E2 component (dihydrolipoyllysine-residue acetyltransferase): aceF (NLX84_20895).
- Alternative to steps 1-3: Pyruvate => Acetyl-CoA. Pyruvate + CoA + NAD+ <=> Acetyl-CoA + CO2 + NADH + H+ (R00209, EC 1.2.1.104). Catalysed by pyruvate dehydrogenase E1 component: aceE; dihydrolipoyl dehydrogenase: lpdA (NLX84_20890), NLX84_24205; pyruvate dehydrogenase E2 component (dihydrolipoyllysine-residue acetyltransferase): aceF. Alternatively: 2 Reduced ferredoxin + Acetyl-CoA + CO2 + 2 H+ <=> 2 Oxidized ferredoxin + Pyruvate + CoA (R01196, EC 1.2.7.1). Catalysed by pyruvate-ferredoxin/flavodoxin oxidoreductase: nifJ (NLX84_13110). Alternatively: Pyruvate + CoA + Oxidized flavodoxin <=> Acetyl-CoA + CO2 + Reduced flavodoxin (R10866, EC 1.2.8.1). Catalysed by pyruvate-ferredoxin/flavodoxin oxidoreductase: nifJ.
4. Enzyme N6-(dihydrolipoyl)lysine <=> Enzyme N6-(lipoyl)lysine. Enzyme N6-(dihydrolipoyl)lysine + NAD+ <=> Enzyme N6-(lipoyl)lysine + NADH + H+ (R07618, EC 1.8.1.4). Catalysed by dihydrolipoyl dehydrogenase: lpdA, NLX84_24205.

Reaction sequence 2:
1. Acetyl-CoA <=> Acetyl phosphate. Acetyl-CoA + Orthophosphate <=> CoA + Acetyl phosphate (R00230, EC 2.3.1.8). Catalysed by phosphate acetyltransferase: pta (NLX84_17180).
2. Acetyl phosphate <=> Acetate. ATP + Acetate <=> ADP + Acetyl phosphate (R00315, EC 2.7.2.1). Catalysed by acetate kinase: ackA (NLX84_17175).

Reaction sequence 3:
1. Phosphoenolpyruvate + CO2 => Oxaloacetate. Orthophosphate + Oxaloacetate <=> H2O + Phosphoenolpyruvate + CO2 (R00345, EC 4.1.1.31). Catalysed by phosphoenolpyruvate carboxylase: ppc (NLX84_24240).
2. Oxaloacetate <=> (S)-Malate. (S)-Malate + NAD+ <=> Oxaloacetate + NADH + H+ (R00342, EC 1.1.1.37). Catalysed by malate dehydrogenase: mdh (NLX84_01855), NLX84_22425.

Further reactions:
- (S)-Malate <=> Pyruvate + CO2. (S)-Malate + NADP+ <=> Pyruvate + CO2 + NADPH + H+ (R00216, EC 1.1.1.40). Catalysed by malate dehydrogenase (oxaloacetate-decarboxylating)(NADP+): maeB (NLX84_18025).
- Phosphoenolpyruvate => Pyruvate. ATP + Pyruvate <=> ADP + Phosphoenolpyruvate (R00200, EC 2.7.1.40). Catalysed by pyruvate kinase: pyk (NLX84_06575), pykF (NLX84_11155), pyk (NLX84_14015).
- Acetyl phosphate => Acetate. Acetyl phosphate + H2O <=> Acetate + Orthophosphate (R00317, EC 3.6.1.7). Catalysed by acylphosphatase: yccX (NLX84_08795).
- Acetyl-CoA + Formate <=> Pyruvate. Acetyl-CoA + Formate <=> CoA + Pyruvate (R00212, EC 2.3.1.54). Catalysed by formate C-acetyltransferase: pflB (NLX84_08480).
- Acetate <=> Acetyl adenylate. ATP + Acetate <=> Diphosphate + Acetyl adenylate (R00316, EC 6.2.1.1). Catalysed by acetyl-CoA synthetase: acs (NLX84_01300).
- Acetyl adenylate <=> Acetyl-CoA. Acetyl adenylate + CoA <=> AMP + Acetyl-CoA (R00236, EC 6.2.1.1). Catalysed by acetyl-CoA synthetase: acs.
- Acetyl-CoA => Acetoacetyl-CoA. 2 Acetyl-CoA <=> CoA + Acetoacetyl-CoA (R00238, EC 2.3.1.9). Catalysed by acetyl-CoA C-acetyltransferase: NLX84_02580.
- Acetyl-CoA => (S)-Malate. (S)-Malate + CoA <=> Acetyl-CoA + H2O + Glyoxylate (R00472, EC 2.3.3.9). Catalysed by malate synthase: aceB (NLX84_22860).
- (S)-Malate <=> Pyruvate. (S)-Malate + NAD+ <=> Pyruvate + CO2 + NADH + H+ (R00214, EC 1.1.1.38). Catalysed by malate dehydrogenase (oxaloacetate-decarboxylating): NLX84_07770.
- Acetyl-CoA => Malonyl-CoA. ATP + Acetyl-CoA + HCO3- <=> ADP + Orthophosphate + Malonyl-CoA (R00742, EC 6.4.1.2). Catalysed by acetyl-CoA carboxylase carboxyl transferase subunit alpha: accA (NLX84_19600); acetyl-CoA carboxylase carboxyl transferase subunit beta: accD (NLX84_17285); acetyl-CoA carboxylase biotin carboxyl carrier protein: accB (NLX84_22410).
- Acetyl-CoA => alpha-Isopropylmalate. alpha-Isopropylmalate + CoA <=> Acetyl-CoA + 3-Methyl-2-oxobutanoic acid + H2O (R01213, EC 2.3.3.13). Catalysed by 2-isopropylmalate synthase: leuA (NLX84_03400), leuA (NLX84_09240).
- Pyruvate <=> (R)-Lactate. (R)-Lactate + Quinone <=> Pyruvate + Hydroquinone (R11591, EC 1.1.5.12). Catalysed by D-lactate dehydrogenase (quinone): dld (NLX84_06715).
- (R)-Lactate <=> Pyruvate. (R)-Lactate + NAD+ <=> Pyruvate + NADH + H+ (R00704, EC 1.1.1.28). Catalysed by D-lactate dehydrogenase (quinone): dld; D-lactate dehydrogenase: NLX84_13090.
- Oxaloacetate <=> Phosphoenolpyruvate. ATP + Oxaloacetate <=> ADP + Phosphoenolpyruvate + CO2 (R00341, EC 4.1.1.49). Catalysed by phosphoenolpyruvate carboxykinase (ATP): pckA (NLX84_10640), pckA (NLX84_23455).
- Phosphoenolpyruvate => Pyruvate. Nucleoside triphosphate + Pyruvate <=> NDP + Phosphoenolpyruvate (R02320, EC 2.7.1.40). Catalysed by pyruvate kinase: pyk, pykF.
- (S)-Malate <=> Fumarate. (S)-Malate <=> Fumarate + H2O (R01082, EC 4.2.1.2). Catalysed by fumarate hydratase, class I: fumA (NLX84_20950).
- Fumarate => Succinate. Quinone + Succinate <=> Hydroquinone + Fumarate (R02164, EC 1.3.5.1). Catalysed by succinate dehydrogenase flavoprotein subunit: frdA (NLX84_01580); succinate dehydrogenase iron-sulfur subunit: NLX84_01575; succinate dehydrogenase subunit C: frdC (NLX84_01570); succinate dehydrogenase subunit D: frdD (NLX84_01565).
- (S)-Malate <=> Oxaloacetate. (S)-Malate + FAD <=> Oxaloacetate + FADH2 (R01257, EC 1.1.5.4). Catalysed by malate dehydrogenase (quinone): NLX84_07585.
- (S)-Lactate => Pyruvate. (S)-Lactate + 2 Ferricytochrome c <=> Pyruvate + 2 Ferrocytochrome c + 2 H+ (R00196, EC 1.1.2.3). Catalysed by L-lactate dehydrogenase (cytochrome): lldD (NLX84_20115).
- Ethanol <=> Acetaldehyde. Ethanol + NADP+ <=> Acetaldehyde + NADPH + H+ (R00746, EC 1.1.1.2). Catalysed by alcohol dehydrogenase (NADP+): NLX84_22580.
- Acetaldehyde <=> Acetyl-CoA. Acetaldehyde + CoA + NAD+ <=> Acetyl-CoA + NADH + H+ (R00228, EC 1.2.1.10). Catalysed by acetaldehyde dehydrogenase / alcohol dehydrogenase: adhE (NLX84_13680).
- Acetaldehyde <=> Acetate. Acetaldehyde + NADP+ + H2O <=> Acetate + NADPH + H+ (R00711, EC 1.2.1.-). Catalysed by aldehyde dehydrogenase: NLX84_12160.
- Ethanol <=> Acetaldehyde. Ethanol + NAD+ <=> Acetaldehyde + NADH + H+ (R00754, EC 1.1.1.1). Catalysed by S-(hydroxymethyl)glutathione dehydrogenase / alcohol dehydrogenase: NLX84_07720; acetaldehyde dehydrogenase / alcohol dehydrogenase: adhE; alcohol dehydrogenase, propanol-preferring: adhP (NLX84_12155).
- (R)-S-Lactoylglutathione => (R)-Lactate. (R)-S-Lactoylglutathione + H2O <=> Glutathione + (R)-Lactate (R01736, EC 3.1.2.6). Catalysed by hydroxyacylglutathione hydrolase: gloB (NLX84_04085), NLX84_08610.
- (R)-Lactaldehyde <=> Methylglyoxal. (R)-Lactaldehyde + NAD+ <=> Methylglyoxal + NADH + H+ (R02527, EC 1.1.1.79). Catalysed by glyoxylate/hydroxypyruvate reductase: ghrA (NLX84_09555).
- Methylglyoxal => (R)-Lactate. (R)-Lactate <=> Methylglyoxal + H2O (R09796, EC 4.2.1.130). Catalysed by D-lactate dehydratase / protein deglycase: hchA (NLX84_16180).
- (R)-S-Lactoylglutathione <=> Methylglyoxal. (R)-S-Lactoylglutathione <=> Glutathione + Methylglyoxal (R02530, EC 4.4.1.5). Catalysed by lactoylglutathione lyase: NLX84_04665, gloA (NLX84_11240), gloA (NLX84_13280).

Other genes on the map:
- ghrB (NLX84_00090): glyoxylate/hydroxypyruvate reductase GhrB [K00090; EC 1.1.1.79, 1.1.1.81, 1.1.1.215]
- NLX84_13930: fumarylacetoacetate hydrolase family protein [K29029; EC 5.3.2.2]

Compounds on the reference map, across all species:
Pyruvate; Acetyl-CoA; Acetate; Oxaloacetate; Succinate; Formate; Thiamin diphosphate; Phosphoenolpyruvate; Malonyl-CoA; Acetaldehyde; Fumarate; (S)-Malate; (S)-Lactate; Acetyl phosphate; (R)-Lactate; Acetoacetyl-CoA; (S)-Lactaldehyde; Ethanol; Methylglyoxal; (R)-Lactaldehyde; (R)-2-Hydroxybutane-1,2,4-tricarboxylate; (R)-2-Ethylmalate; alpha-Isopropylmalate; Acetylenedicarboxylate; (R)-S-Lactoylglutathione; 2-Hydroxyethylenedicarboxylate; 2-(alpha-Hydroxyethyl)thiamine diphosphate; Acetyl adenylate; 2-Propylmalate; Enzyme N6-(lipoyl)lysine; Enzyme N6-(dihydrolipoyl)lysine; [Dihydrolipoyllysine-residue acetyltransferase] S-acetyldihydrolipoyllysine

This pathway is Pyruvate metabolism - Serratia nematodiphila.
KEGG pathway snem00620
Class: Metabolism > Carbohydrate metabolism

Modules complete in this genome:
- Phosphate acetyltransferase-acetate kinase pathway, acetyl-CoA => acetate (M00579)
- CAM (Crassulacean acid metabolism), dark (M00168)
- Pyruvate oxidation, pyruvate => acetyl-CoA (M00307)

Related pathways:
- Glycolysis / Gluconeogenesis; Citrate cycle (TCA cycle); Fatty acid biosynthesis; Alanine, aspartate and glutamate metabolism; Glycine, serine and threonine metabolism; Valine, leucine and isoleucine biosynthesis; Lysine biosynthesis; Glyoxylate and dicarboxylate metabolism; Propanoate metabolism; Butanoate metabolism; Nicotinate and nicotinamide metabolism
